EMBL GEMs Bradyrhizobium valentinum LmjM3: Fatty Acid Degradation
Organism: Bradyrhizobium valentinum LmjM3
3 reactions and 6 genes.
The model file names no subsystems; reactions are grouped by the subsystem or pathway that their identifiers have in BiGG, VMH, KEGG or MetaCyc, so a group may be only a fragment of its pathway.

1. Acyl-CoA dehydrogenase (butanoyl-CoA), EC 1.3.99.2
   Crotonoyl-CoA + H+ + Nicotinamide adenine dinucleotide - reduced => Butanoyl-CoA + Nicotinamide adenine dinucleotide  (cytosol)
   Genes: WP_057853982.1 or WP_057855287.1

2. Acyl-CoA dehydrogenase (hexanoyl-CoA), EC 1.3.1.44
   H+ + Trans-Hex-2-enoyl-CoA + Nicotinamide adenine dinucleotide - reduced => Hexanoyl-CoA (n-C6:0CoA) + Nicotinamide adenine dinucleotide  (cytosol)
   Genes: WP_057848460.1 or WP_057853982.1 or WP_057855287.1

3. Fatty acid  CoA ligase  tetradecanoate
   ATP + Coenzyme A + Tetradecanoate (n-C14:0) => AMP + Diphosphate + Tetradecanoyl-CoA (n-C14:0CoA)  (cytosol)
   Genes: WP_057848673.1 or WP_057849586.1 or WP_057854644.1

Genes: WP_057853982.1, WP_057855287.1, WP_057848460.1, WP_057848673.1, WP_057849586.1, WP_057854644.1